MapMan bin: Protein biosynthesis > organelle machinery > peptide deformylation > formylmethionine deformylase (PDF)
Species: Cenchrus purpureus
Database: MapMan bin assignment (PLAZA 5.0)
Identifier: 17.7.6.1
Parent bin: Protein biosynthesis > organelle machinery > peptide deformylation

Genes assigned to this bin (8):
GWHGAORA005399, GWHGAORA016951, GWHGAORA032299, GWHGAORA032372, GWHGAORA032705, GWHGAORA043629, GWHGAORA043630, GWHGAORA044071
